A KEGG organism pathway
Organism: Nautilia sp. PV-1 (Prokaryotes > Bacteria > Campylobacterota > Nautilia)
Projected from a reference pathway through KEGG orthologs, so not all of it need apply to this organism.

Reactions:
L-Glutamate <=> Ammonia + 2-Oxoglutarate. L-Glutamate + NAD+ + H2O <=> 2-Oxoglutarate + Ammonia + NADH + H+ (R00243, EC 1.4.1.2). Catalysed by glutamate dehydrogenase: C3L23_04370.
L-Glutamate <=> Ammonia + 2-Oxoglutarate. L-Glutamate + NADP+ + H2O <=> 2-Oxoglutarate + Ammonia + NADPH + H+ (R00248, EC 1.4.1.13). Catalysed by glutamate synthase (NADPH) large chain: C3L23_08150; glutamate synthase (NADPH) small chain: C3L23_05375.
L-Glutamine + 2-Oxoglutarate => L-Glutamate. 2 L-Glutamate + NADP+ <=> L-Glutamine + 2-Oxoglutarate + NADPH + H+ (R00114, EC 1.4.1.13). Catalysed by glutamate synthase (NADPH) large chain: C3L23_08150; glutamate synthase (NADPH) small chain: C3L23_05375.
L-Glutamate => L-Glutamine. ATP + L-Glutamate + Ammonia <=> ADP + Orthophosphate + L-Glutamine (R00253, EC 6.3.1.2). Catalysed by glutamine synthetase: glnA (C3L23_02635).
L-Glutamine => Ammonia + L-Glutamate. L-Glutamine + H2O <=> L-Glutamate + Ammonia (R00256, EC 3.5.1.2, 6.3.5.5). Catalysed by carbamoyl-phosphate synthase large subunit: C3L23_03640, carB (C3L23_00775); carbamoyl-phosphate synthase small subunit: C3L23_00745; phosphoribosylformylglycinamidine synthase subunit PurQ / glutaminase: C3L23_03395.
L-Glutamine => Carbamoyl phosphate. 2 ATP + L-Glutamine + HCO3- + H2O <=> 2 ADP + Orthophosphate + L-Glutamate + Carbamoyl phosphate (R00575, EC 6.3.5.5). Catalysed by carbamoyl-phosphate synthase large subunit: C3L23_03640, carB; carbamoyl-phosphate synthase small subunit: C3L23_00745.
2-Oxoglutaramate => 2-Oxoglutarate. 2-Oxoglutaramate + H2O <=> 2-Oxoglutarate + Ammonia (R00269, EC 3.5.1.3). Catalysed by omega-amidase: C3L23_09235, C3L23_01705.
L-Glutamine => D-Glucosamine 6-phosphate. L-Glutamine + D-Fructose 6-phosphate <=> L-Glutamate + D-Glucosamine 6-phosphate (R00768, EC 2.6.1.16). Catalysed by glutamine---fructose-6-phosphate transaminase (isomerizing): glmS (C3L23_08230).
L-Glutamine => 5-Phosphoribosylamine. 5-Phosphoribosylamine + Diphosphate + L-Glutamate <=> L-Glutamine + 5-Phospho-alpha-D-ribose 1-diphosphate + H2O (R01072, EC 2.4.2.14). Catalysed by amidophosphoribosyltransferase: C3L23_07930.
2-Oxosuccinamate => Oxaloacetate. 2-Oxosuccinamate + H2O <=> Oxaloacetate + Ammonia (R00348, EC 3.5.1.3). Catalysed by omega-amidase: C3L23_09235, C3L23_01705.
L-Aspartate <=> Oxaloacetate. L-Aspartate + 2-Oxoglutarate <=> Oxaloacetate + L-Glutamate (R00355, EC 2.6.1.1). Catalysed by aspartate aminotransferase: C3L23_04250.
L-Aspartate => Oxaloacetate. L-Aspartate + H2O + Oxygen <=> Oxaloacetate + Ammonia + Hydrogen peroxide (R00357, EC 1.4.3.16). Catalysed by L-aspartate oxidase: C3L23_05110.
L-Aspartate <=> D-Aspartate (R00491, EC 5.1.1.13). Catalysed by aspartate racemase: C3L23_04450.
L-Aspartate <=> L-Asparagine. ATP + L-Aspartate + L-Glutamine + H2O <=> AMP + Diphosphate + L-Asparagine + L-Glutamate (R00578, EC 6.3.5.4). Catalysed by asparagine synthase (glutamine-hydrolysing): asnB (C3L23_03520).
L-Aspartate => N6-(1,2-Dicarboxyethyl)-AMP. GTP + IMP + L-Aspartate <=> GDP + Orthophosphate + N6-(1,2-Dicarboxyethyl)-AMP (R01135, EC 6.3.4.4). Catalysed by adenylosuccinate synthase: C3L23_08685.
N6-(1,2-Dicarboxyethyl)-AMP => Fumarate. N6-(1,2-Dicarboxyethyl)-AMP <=> Fumarate + AMP (R01083, EC 4.3.2.2). Catalysed by adenylosuccinate lyase: C3L23_09240.
L-Aspartate => N-Carbamoyl-L-aspartate. Carbamoyl phosphate + L-Aspartate <=> Orthophosphate + N-Carbamoyl-L-aspartate (R01397, EC 2.1.3.2). Catalysed by aspartate carbamoyltransferase catalytic subunit: C3L23_02650.
L-Aspartate => N-(L-Arginino)succinate. ATP + L-Citrulline + L-Aspartate <=> AMP + Diphosphate + N-(L-Arginino)succinate (R01954, EC 6.3.4.5). Catalysed by argininosuccinate synthase: C3L23_05470.
N-(L-Arginino)succinate => Fumarate. N-(L-Arginino)succinate <=> Fumarate + L-Arginine (R01086, EC 4.3.2.1). Catalysed by argininosuccinate lyase: argH (C3L23_05245).

The pathway described above: Alanine, aspartate and glutamate metabolism - Nautilia sp. PV-1
KEGG pathway nap00250
Class: Metabolism > Amino acid metabolism
